One subsystem of EMBL GEMs Gluconobacter oxydans H24, a genome-scale metabolic model of Gluconobacter oxydans H24: 12 reactions and 8 genes.
The model file names no subsystems; reactions are grouped by the subsystem or pathway that their identifiers have in BiGG, VMH, KEGG or MetaCyc, so a group may be only a fragment of its pathway.

1. Glycolaldehyde dehydrogenase, EC 1.2.1.21
   Glycolaldehyde + H2O + NAD+ -> Glycolate + 2 H+ + NADH  (cytosol)
   Genes: WP_015072314.1

2. 2-amino-4-hydroxy-6-hydroxymethyldihydropteridine diphosphokinase
   ATP + 2 Amino 4 hydroxy 6 hydroxymethyl 7 8 dihydropteridine -> AMP + H+ + 2 Amino 4 hydroxy 6 hydroxymethyl 7 8 dihydropteridine diphosphate  (cytosol)
   Genes: WP_016737632.1

3. Dihydropteroate synthase, EC 2.5.1.15
   4-Aminobenzoate + 2 Amino 4 hydroxy 6 hydroxymethyl 7 8 dihydropteridine diphosphate -> Dihydropteroate + Diphosphate  (cytosol)
   Genes: WP_015072445.1

4. Methylenetetrahydrofolate dehydrogenase (NADP), EC 1.5.1.5
   5,10-Methylenetetrahydrofolate + NADP+ <-> 5,10-Methenyltetrahydrofolate + NADPH  (cytosol)
   Genes: WP_015073128.1 or WP_015074195.1 or WP_015074197.1

5. Methenyltetrahydrofolate cyclohydrolase, EC 3.5.4.9
   H2O + 5,10-Methenyltetrahydrofolate <-> 10-Formyltetrahydrofolate + H+  (cytosol)
   Genes: WP_015073128.1 or WP_015074195.1 or WP_015074197.1

6. Formyltetrahydrofolate deformylase, EC 3.5.1.10
   10-Formyltetrahydrofolate + H2O -> Formate + H+ + 5,6,7,8-Tetrahydrofolate  (cytosol)
   Genes: WP_007283771.1

7. Formate-tetrahydrofolate ligase, EC 6.3.4.3
   ATP + Formate + 5,6,7,8-Tetrahydrofolate -> 10-Formyltetrahydrofolate + ADP + Phosphate  (cytosol)
   Genes: WP_015074197.1

8. Tetrahydrofolate aminomethyltransferase, EC 2.1.2.10
   H2O + 5,10-Methenyltetrahydrofolate -> 5-Formyltetrahydrofolate + H+  (cytosol)

9. 5-Formyltetrahydrofolate, EC 2.1.2.5
   5-Formyltetrahydrofolate + L-Glutamate + H+ -> 5,6,7,8-Tetrahydrofolate + N-Formyl-L-glutamate  (cytosol)

10. Methylenetetrahydrofolate dehydrogenase  NAD, EC 1.5.1.15
   5,10-Methylenetetrahydrofolate + NAD+ -> 5,10-Methenyltetrahydrofolate + NADH  (cytosol)
   Genes: WP_015074195.1

11. 5,10-methylenetetrahydrofolate reductase (NADH), EC 1.5.1.20
   2 H+ + 5,10-Methylenetetrahydrofolate + NADH -> 5-Methyltetrahydrofolate + NAD+  (cytosol)
   Genes: WP_015072541.1

12. 5,10-methylenetetrahydrofolate reductase (NADH), EC 1.5.1.20
   H+ + 5,10-Methylenetetrahydrofolate + NADH -> 5-Methyltetrahydrofolate + NAD+  (cytosol)
   Genes: WP_015072541.1

Subsystem: Folate Metabolism